Biotin biosynthesis in Venturia inaequalis

Class: Cofactor biosynthesis. Proteins placed by automatic annotation (unreviewed entries).

Other members. Genes: EG327_004068 (A0A8H3USD9), EG327_002734 (A0A8H3VFZ1)
